Gut microbiome atlas model msp_0201: Fructose and mannose metabolism
Organism: Akkermansia sp. KLE1605 (metagenomic species pangenome msp_0201)
11 reactions.
The model file names no subsystems; reactions are grouped by the subsystem or pathway that their identifiers have in BiGG, VMH, KEGG or MetaCyc, so a group may be only a fragment of its pathway.

1. D-Mannitol:NAD+ 2-oxidoreductase (rxn00629), EC 1.1.1.11, 1.1.1.67
   NAD + D-Mannitol <-> NADH + H+ + D-Fructose  (cytosol)

2. D-Glucitol:NAD+ 2-oxidoreductase (rxn00634), EC 1.1.1.14, 1.1.1.15
   NAD + Sorbitol <-> NADH + H+ + D-Fructose  (cytosol)

3. D-Mannose 6-phosphate 1,6-phosphomutase (rxn01329), EC 5.4.2.8
   D-mannose-6-phosphate <-> D-Mannose1-phosphate  (cytosol)

4. GTP:alpha-D-mannose-1-phosphate guanylyltransferase (rxn00641), EC 2.7.7.13
   GTP + D-Mannose1-phosphate <-> PPi + GDP-mannose  (cytosol)

5. GDPmannose 4,6-hydro-lyase (rxn00642), EC 4.2.1.47
   GDP-mannose -> H2O + GDP-4-dehydro-D-rhamnose  (cytosol)

6. GDP-L-fucose:NADP+ 4-oxidoreductase (3,5-epimerizing) (rxn03962), EC 1.1.1.271
   NADPH + H+ + GDP-4-dehydro-D-rhamnose -> NADP + GDP-L-fucose  (cytosol)

7. ATP:D-fructose-1-phosphate 6-phosphotransferase (rxn01492), EC 2.7.1.56
   ATP + D-fructose-1-phosphate -> ADP + D-fructose-1,6-bisphosphate  (cytosol)

8. D-Fructose 1-phosphate D-glyceraldehyde-3-phosphate-lyase (rxn01870), EC 4.1.2.13
   D-fructose-1-phosphate -> Glycerone-phosphate + D-Glyceraldehyde  (cytosol)

9. L-Fuculose-1-phosphate lactaldehyde-lyase (rxn01620), EC 4.1.2.17
   L-Fuculose1-phosphate <-> Glycerone-phosphate + L-Lactaldehyde  (cytosol)

10. L-Fucose ketol-isomerase (rxn02263), EC 5.3.1.25
   L-Fucose <-> L-Fuculose  (cytosol)

11. ATP:L-fuculose 1-phosphotransferase (rxn02319), EC 2.7.1.51
   ATP + L-Fuculose -> ADP + L-Fuculose1-phosphate  (cytosol)